Pentose and glucuronate interconversions - Paucilactobacillus hokkaidonensis
KEGG pathway lho00040
Organism: Paucilactobacillus hokkaidonensis (Prokaryotes > Bacteria > Bacilli > Paucilactobacillus)
The steps and any description are KEGG's general ones. This genome's genes are matched to them by orthology.
Only part of this genome's gene assignments is listed here.
Class: Metabolism > Carbohydrate metabolism

Glucuronate degradation, glucuronate => pyruvate + glyceraldehyde-3P (module M00061, complete in this genome)
1) D-Glucuronate <=> D-Fructuronate (R01482, EC 5.3.1.12). Catalysed by glucuronate isomerase: LOOC260_101790, LOOC260_120930.
2) D-Fructuronate <=> D-Mannonate. D-Mannonate + NAD+ <=> D-Fructuronate + NADH + H+ (R02454, EC 1.1.1.57). Catalysed by fructuronate reductase: LOOC260_120840.
3) D-Mannonate <=> 2-Dehydro-3-deoxy-D-gluconate. D-Mannonate <=> 2-Dehydro-3-deoxy-D-gluconate + H2O (R05606, EC 4.2.1.8). Catalysed by mannonate dehydratase: LOOC260_107680.
4) 2-Dehydro-3-deoxy-D-gluconate <=> 2-Dehydro-3-deoxy-6-phospho-D-gluconate. ATP + 2-Dehydro-3-deoxy-D-gluconate <=> ADP + 2-Dehydro-3-deoxy-6-phospho-D-gluconate (R01541, EC 2.7.1.45). Catalysed by 2-dehydro-3-deoxygluconokinase: LOOC260_113040, LOOC260_120760.
5) 2-Dehydro-3-deoxy-6-phospho-D-gluconate <=> Pyruvate + D-Glyceraldehyde 3-phosphate. 2-Dehydro-3-deoxy-6-phospho-D-gluconate <=> D-Glyceraldehyde 3-phosphate + Pyruvate (R05605, EC 4.1.2.14). Catalysed by 2-dehydro-3-deoxyphosphogluconate aldolase / (4S)-4-hydroxy-2-oxoglutarate aldolase: LOOC260_107760, LOOC260_120750.

Further reactions
  beta-D-Glucuronoside => D-Glucuronate. H2O + beta-D-Glucuronoside <=> D-Glucuronate + Alcohol (R01478, EC 3.2.1.31). Catalysed by beta-glucuronidase: LOOC260_120900.
  D-Xylulose <=> D-Xylulose 5-phosphate. ATP + D-Xylulose <=> ADP + D-Xylulose 5-phosphate (R01639, EC 2.7.1.17). Catalysed by xylulokinase: xylB (LOOC260_119120).
  D-Glucose 1-phosphate => UDP-glucose. UTP + D-Glucose 1-phosphate <=> Diphosphate + UDP-glucose (R00289, EC 2.7.7.9). Catalysed by UTP--glucose-1-phosphate uridylyltransferase: LOOC260_116950.
  D-Galacturonate <=> D-Tagaturonate (R01983, EC 5.3.1.12). Catalysed by glucuronate isomerase: LOOC260_101790, LOOC260_120930.
  D-Xylose <=> D-Xylulose (R01432, EC 5.3.1.5). Catalysed by xylose isomerase: xylA (LOOC260_119130).
  D-Xylulose <=> D-Lyxose (R01898, EC 5.3.1.15). Catalysed by D-lyxose ketol-isomerase: LOOC260_120360.
  5-Dehydro-4-deoxy-D-glucuronate <=> (4S)-4,6-Dihydroxy-2,5-dioxohexanoate (R04383, EC 5.3.1.17). Catalysed by 4-deoxy-L-threo-5-hexosulose-uronate ketol-isomerase: LOOC260_120790.
  4-Deoxy-L-threo-hex-4-enopyranuronate <=> 5-Dehydro-4-deoxy-D-glucuronate (R13196, EC 4.2.99.25). Catalysed by unsaturated pyranuronate lyase: LOOC260_120710.
  2-Dehydro-3-deoxy-D-gluconate <=> (4S)-4,6-Dihydroxy-2,5-dioxohexanoate. 2-Dehydro-3-deoxy-D-gluconate + NAD+ <=> (4S)-4,6-Dihydroxy-2,5-dioxohexanoate + NADH + H+ (R01542, EC 1.1.1.127). Catalysed by 2-dehydro-3-deoxy-D-gluconate 5-dehydrogenase: LOOC260_107750, LOOC260_120350, LOOC260_120780.
  D-Tagaturonate <=> D-Fructuronate (R11624, EC 5.1.2.7). Catalysed by tagaturonate epimerase: LOOC260_101780.
  D-Ribulose 5-phosphate <=> D-Xylulose 5-phosphate (R01529, EC 5.1.3.1). Catalysed by ribulose-phosphate 3-epimerase: rpe (LOOC260_110360).
  D-Ribulose <=> D-Ribulose 5-phosphate. ATP + D-Ribulose <=> ADP + D-Ribulose 5-phosphate (R01526, EC 2.7.1.16). Catalysed by ribulokinase: LOOC260_121630.
  L-Arabinose <=> L-Ribulose (R01761, EC 5.3.1.4). Catalysed by L-arabinose isomerase: araA (LOOC260_120430).
  L-Ribulose <=> L-Ribulose 5-phosphate. ATP + L-Ribulose <=> ADP + L-Ribulose 5-phosphate (R02439, EC 2.7.1.16). Catalysed by ribulokinase: LOOC260_121630.
  L-Ribulose 5-phosphate <=> D-Xylulose 5-phosphate (R05850, EC 5.1.3.4). Catalysed by L-ribulose-5-phosphate 4-epimerase: araD (LOOC260_120480).

Modules complete in this genome
  Glucuronate degradation, glucuronate => pyruvate + glyceraldehyde-3P (M00061)
